Lagging strand synthesis

Organism: Erythranthe guttata
Source: Plant Reactome R-MGU-9675885

Inferred computationally, by protein orthology, from the curated rice pathway; names of forms and residue numbers follow that pathway's proteins.

Part of: DNA strand Elongation

Steps in order:

1. Formation of Okazaki fragments
Equation: Processive complex => Processive complex:Okazaki fragment
Takes place in: nucleoplasm
Catalysed by: DNA polymerase delta tetramer, DNA-directed DNA polymerase activity (EC 2.7.7.7)
Where:
  Processive complex = complex of DNA polymerase delta tetramer, RNA primer:DNA primer:origin duplex:PCNA homotrimer
  DNA polymerase delta tetramer = complex of Homologues of POLD1, Migut.J01839.1, Ghost homologue of POLD3, Ghost homologue of POLD4
  Homologues of POLD1 = any of Migut.H00864.1, Migut.E01506.1, Migut.B00967.1
  RNA primer:DNA primer:origin duplex:PCNA homotrimer = complex of RNA primer:origin duplex:DNA primer, PCNA homotrimer
  RNA primer:origin duplex:DNA primer = complex of DNA primer, RNA primer:origin duplex:DNA polymerase alpha:primase complex
  RNA primer:origin duplex:DNA polymerase alpha:primase complex = complex of RNA primer, origin of replication, DNA polymerase alpha:primase
  DNA polymerase alpha:primase = complex of Migut.H00422.1, Ghost homologue of POLA2, Ghost homologue of POLA3, Ghost homologue of POLA4
  PCNA homotrimer = complex of 3 Migut.D02143.1
  Processive complex:Okazaki fragment = complex of Processive complex, Okazaki fragment
Follows, from another pathway: Formation of Processive complex (in Leading strand synthesis)
Next: step 2

2. Formation of Flap intermediate
Equation: Processive complex:Okazaki fragment => Processive complex:Okazaki fragment:Flap
Takes place in: nucleoplasm
Where:
  Processive complex:Okazaki fragment:Flap = complex of Processive complex:Okazaki fragment, Flap
Next: step 3

3. Binding of RPA to the Flap
Equation: RPA-C + Processive complex:Okazaki fragment:Flap => Processive complex:Okazaki fragment:Flap:RPA heterotrimer
Takes place in: nucleoplasm
Where:
  RPA-C = complex of Homologues of RPA3, Migut.A00558.1, Ghost homologue of RPA2C
  Homologues of RPA3 = any of Migut.L01788.1, Migut.J01024.1
  Processive complex:Okazaki fragment:Flap:RPA heterotrimer = complex of Processive complex:Okazaki fragment:Flap, RPA-C

Members (9): Migut.A00558.1, Migut.B00967.1, Migut.D02143.1, Migut.E01506.1, Migut.H00422.1, Migut.H00864.1, Migut.J01024.1, Migut.J01839.1, Migut.L01788.1